AGORA2 Intestinibacter bartlettii ERR1022418: Lysine metabolism
Organism: Intestinibacter bartlettii ERR1022418
5 reactions and 8 genes.
Reactions are grouped by the subsystem they have in other AGORA2 strains.

reaction | equation | compartment | EC | gene rule | PMID
N-acetyl-L,L-diaminopimelate deacetylase | H2O + N6-Acetyl-LL-2,6-diaminoheptanedioate <=> LL-2,6-Diaminoheptanedioate + Acetate | cytoplasm | 3.5.1.47 | ERR1022418.contigs.RAST.CDS.2770 or ERR1022418.contigs.RAST.CDS.1515 or ERR1022418.contigs.RAST.CDS.1505 or ERR1022418.contigs.RAST.CDS.488 | -
diaminopimelate epimerase | LL-2,6-Diaminoheptanedioate <=> meso-2,6-Diaminoheptanedioate | cytoplasm | 5.1.1.7 | ERR1022418.contigs.RAST.CDS.2829 | -
diaminopimelate decarboxylase | meso-2,6-Diaminoheptanedioate + H+ => CO2 + L-lysine | cytoplasm | 4.1.1.20 | ERR1022418.contigs.RAST.CDS.2150 or ERR1022418.contigs.RAST.CDS.2385 | -
homocitrate synthase | Acetyl-CoA + 2-Oxoglutarate + H2O => CoA + H+ + Homocitrate | cytoplasm | 2.3.3.14 | ERR1022418.contigs.RAST.CDS.2391 | -
L-2-Amino-6-oxopimelate conversion to 2,3,4,5-Tetrahydrodipicolinate (spontaneous) | L-2-Amino-6-oxopimelate => H2O + H+ + 2,3,4,5-Tetrahydrodipicolinate | cytoplasm | - | - | -

Genes: ERR1022418.contigs.RAST.CDS.2770, ERR1022418.contigs.RAST.CDS.1515, ERR1022418.contigs.RAST.CDS.1505, ERR1022418.contigs.RAST.CDS.488, ERR1022418.contigs.RAST.CDS.2150, ERR1022418.contigs.RAST.CDS.2385, ERR1022418.contigs.RAST.CDS.2829, ERR1022418.contigs.RAST.CDS.2391